GMP biosynthesis in Casuarius casuarius

Class: Purine metabolism. Proteins placed by automatic annotation (unreviewed entries).

Sub-pathway: GMP from XMP (L-Gln route)
Step 1 of 1: GMP synthase (glutamine-hydrolyzing) (EC 6.3.5.2). Genes: Gmps (CASCAS_R02589, A0A7K8NGL4)
  XMP + L-glutamine + ATP + H2O = GMP + L-glutamate + AMP + diphosphate + 2 H(+) [RHEA:11680]
